Organism: Natronobacterium lacisalsi AJ5. Proteins placed by automatic annotation (unreviewed entries).

Sub-pathway: N-formimidoyl-L-glutamate from L-histidine
Step 1 of 3: histidine ammonia-lyase (EC 4.3.1.3). Genes: C445_14924 (M0LGU2)
  L-histidine = trans-urocanate + NH4(+) [RHEA:21232]
Step 2 of 3: urocanate hydratase (EC 4.2.1.49). Genes: hutU (C445_14939, M0LDL6)
  4-imidazolone-5-propanoate = trans-urocanate + H2O [RHEA:13101]
Step 3 of 3: imidazolonepropionase (EC 3.5.2.7). Genes: hutI (C445_14929, M0LC94)
  4-imidazolone-5-propanoate + H2O = N-formimidoyl-L-glutamate [RHEA:23660]

Pathway: L-histidine degradation into L-glutamate (amino-acid degradation) in Natronobacterium lacisalsi AJ5.
